Organism: Xenorhabdus nematophila AN61, genome GCF_000953355.1 (Gammaproteobacteria); 21 of 26 orthologous groups of one pathway present.

- AlaS, Alanyl-tRNA synthetase (COG0013; EC 6.1.1.7): XNC2_RS05355 (WP_013183753.1, 875 aa)
  tRNA(Ala) + L-alanine + ATP = L-alanyl-tRNA(Ala) + AMP + diphosphate
- AsnS, Aspartyl/asparaginyl-tRNA synthetase (COG0017; EC 6.1.1.22): XNC2_RS06810 (WP_010846933.1, 466 aa)
  tRNA(Asn) + L-asparagine + ATP = L-asparaginyl-tRNA(Asn) + AMP + diphosphate + H(+)
- ArgS, Arginyl-tRNA synthetase (COG0018; EC 6.1.1.19): XNC2_RS09030 (WP_013184274.1, 576 aa)
  tRNA(Arg) + L-arginine + ATP = L-arginyl-tRNA(Arg) + AMP + diphosphate
- AspS, Aspartyl-tRNA synthetase (COG0173; EC 6.1.1.12): XNC2_RS09060 (WP_013184276.1, 589 aa)
  tRNA(Asp) + L-aspartate + ATP = L-aspartyl-tRNA(Asp) + AMP + diphosphate
- CysS, Cysteinyl-tRNA synthetase (COG0215; EC 6.1.1.16): XNC2_RS03845 (WP_013183561.1, 460 aa)
  tRNA(Cys) + L-cysteine + ATP = L-cysteinyl-tRNA(Cys) + AMP + diphosphate
- GatA, Asp-tRNAAsn/Glu-tRNAGln amidotransferase A subunit or related amidase (COG0154; EC 6.3.5.7): XNC2_RS02565 (WP_010848947.1, 460 aa)
  L-glutamyl-tRNA(Gln) + L-glutamine + ATP + H2O = L-glutaminyl-tRNA(Gln) + L-glutamate + ADP + phosphate + H(+)
- GlyS, Glycyl-tRNA synthetase beta subunit (COG0751; EC 6.1.1.14): XNC2_RS19000 (WP_013185690.1, 694 aa)
  tRNA(Gly) + glycine + ATP = glycyl-tRNA(Gly) + AMP + diphosphate
- GlyQ, Glycyl-tRNA synthetase alpha subunit (COG0752; EC 6.1.1.14): XNC2_RS19005 (WP_010848438.1, 306 aa)
  tRNA(Gly) + glycine + ATP = glycyl-tRNA(Gly) + AMP + diphosphate
- HisS, Histidyl-tRNA synthetase (COG0124; EC 6.1.1.21): XNC2_RS13955 (WP_013184964.1, 426 aa)
  tRNA(His) + L-histidine + ATP = L-histidyl-tRNA(His) + AMP + diphosphate + H(+)
- IleS, Isoleucyl-tRNA synthetase (COG0060; EC 6.1.1.5): XNC2_RS15955 (WP_013185301.1, 937 aa)
  tRNA(Ile) + L-isoleucine + ATP = L-isoleucyl-tRNA(Ile) + AMP + diphosphate
- LeuS, Leucyl-tRNA synthetase (COG0495; EC 6.1.1.4): XNC2_RS05685 (WP_013183794.1, 860 aa)
  tRNA(Leu) + L-leucine + ATP = L-leucyl-tRNA(Leu) + AMP + diphosphate
- LysU, Lysyl-tRNA synthetase (class II) (COG1190; EC 6.1.1.6): XNC2_RS04810 (WP_010845487.1, 504 aa)
  tRNA(Lys) + L-lysine + ATP = L-lysyl-tRNA(Lys) + AMP + diphosphate
- MetG, Methionyl-tRNA synthetase (COG0143; EC 6.1.1.10): XNC2_RS01070 (WP_013183187.1, 670 aa), XNC2_RS06420 (WP_013183883.1, 675 aa)
  tRNA(Met) + L-methionine + ATP = L-methionyl-tRNA(Met) + AMP + diphosphate
- PheS, Phenylalanyl-tRNA synthetase alpha subunit (COG0016; EC 6.1.1.20): XNC2_RS07840 (WP_010847341.1, 327 aa)
  tRNA(Phe) + L-phenylalanine + ATP = L-phenylalanyl-tRNA(Phe) + AMP + diphosphate + H(+)
- PheT, Phenylalanyl-tRNA synthetase beta subunit (COG0072; EC 6.1.1.20): XNC2_RS07845 (WP_010847340.1, 795 aa)
  tRNA(Phe) + L-phenylalanine + ATP = L-phenylalanyl-tRNA(Phe) + AMP + diphosphate + H(+)
- ProS, Prolyl-tRNA synthetase (COG0442; EC 6.1.1.15): XNC2_RS16845 (WP_013185412.1, 573 aa)
  tRNA(Pro) + L-proline + ATP = L-prolyl-tRNA(Pro) + AMP + diphosphate
- SerS, Seryl-tRNA synthetase (COG0172; EC 6.1.1.11): XNC2_RS06665 (WP_010846900.1, 429 aa)
  (1) tRNA(Ser) + L-serine + ATP = L-seryl-tRNA(Ser) + AMP + diphosphate + H(+). (2) tRNA(Sec) + L-serine + ATP = L-seryl-tRNA(Sec) + AMP + diphosphate + H(+)
- TrpS, Tryptophanyl-tRNA synthetase (COG0180; EC 6.1.1.2): XNC2_RS00255 (WP_013183055.1, 345 aa)
  tRNA(Trp) + L-tryptophan + ATP = L-tryptophyl-tRNA(Trp) + AMP + diphosphate + H(+)
- TyrS, Tyrosyl-tRNA synthetase (COG0162; EC 6.1.1.1): XNC2_RS08085 (WP_010847289.1, 423 aa)
  tRNA(Tyr) + L-tyrosine + ATP = L-tyrosyl-tRNA(Tyr) + AMP + diphosphate + H(+)
- ThrS, Threonyl-tRNA synthetase (COG0441; EC 6.1.1.3): XNC2_RS07820 (WP_013184082.1, 642 aa)
  tRNA(Thr) + L-threonine + ATP = L-threonyl-tRNA(Thr) + AMP + diphosphate + H(+)
- ValS, Valyl-tRNA synthetase (COG0525; EC 6.1.1.9): XNC2_RS18045 (WP_013185565.1, 965 aa)
  tRNA(Val) + L-valine + ATP = L-valyl-tRNA(Val) + AMP + diphosphate
Not found in this genome: GatB (COG0064), GatC (COG0721), GRS1 (COG0423), LysS (COG1384), SepRS (COG2024)

Pathway or system: Aminoacyl-tRNA synthetases.
